# RNA biosynthesis > RNA polymerase III-dependent transcription > TFIIIf transcription factor heterodimer

Organism: Aegilops tauschii
Source: MapMan bin assignment (PLAZA 5.0)

RNA biosynthesis > RNA polymerase III-dependent transcription > TFIIIf transcription factor heterodimer > small subunit (2):
- AET6Gv20929300
- AET7Gv20836800

RNA biosynthesis > RNA polymerase III-dependent transcription > TFIIIf transcription factor heterodimer > large subunit (2):
AET1Gv20253100, AET4Gv20147300

Identifier: 15.4.6
Parent bin: RNA biosynthesis > RNA polymerase III-dependent transcription
Child terms with annotated genes: RNA biosynthesis > RNA polymerase III-dependent transcription > TFIIIf transcription factor heterodimer > small subunit (2); RNA biosynthesis > RNA polymerase III-dependent transcription > TFIIIf transcription factor heterodimer > large subunit (2)
